Xyloglucan biosynthesis

Organism: Eucalyptus grandis
Source: Plant Reactome R-EGR-5655101; GO: xyloglucan biosynthetic process (GO:0009969)

Inferred computationally, by protein orthology, from the curated rice pathway; names of forms and residue numbers follow that pathway's proteins.

Part of: Carbohydrate metabolism

Steps (the source gives no order; links and order are inferred where one step's product is used by another):

Reaction 1: (1->4)-beta-D-glucan + UDP-xyl -> GXGG xyloglucan + UDP
Reaction: (1->4)-beta-D-glucan + UDP-Xyl -> GXGG xyloglucan + UDP
Location: Golgi lumen
Where:
  UDP-Xyl = UDP-alpha-D-xylose(2-)
  GXGG xyloglucan = GXGG xylogulcan
Leads to: step 2

Reaction 2: UDP-xyl + GXGG xyloglucan -> XXXG xyloglucan + UDP
Reaction: 2 UDP-Xyl + GXGG xyloglucan -> XXXG xyloglucan + 2 H+ + 2 UDP
Location: Golgi lumen
Enzyme or catalyst: Xyloglucan Xylosyl transferase, xyloglucan 6-xylosyltransferase activity (EC 2.4.2.39)
Where:
  XXXG xyloglucan = XXXG xylogulcan
  Xyloglucan Xylosyl transferase = any of LOC104418433, LOC104420043
Leads to: step 3

Reaction 3: XXXG xyloglucan + UDP-Gal -> XXLG xyloglucan + UDP
Reaction: XXXG xyloglucan + UDP-Gal -> XXLG xyloglucan + UDP
Location: Golgi lumen
Enzyme or catalyst: MUR3, hexosyltransferase activity (EC 2.4.1)
Where:
  UDP-Gal = UDP-alpha-D-galactose(2-)
  XXLG xyloglucan = XXLG xylogulcan

Reaction 4: XLLG xyloglucan + GDP-fuc -> XLFG xyloglucan + GDP
Reaction: XLLG xyloglucan + GDP-Fuc -> XLFG xyloglucan + GDP + H+
Location: Golgi lumen
Enzyme or catalyst: alpha-1,2-fucosyltransferase, 3-galactosyl-N-acetylglucosaminide 4-alpha-L-fucosyltransferase activity (EC 2.4.1.65)
Where:
  XLLG xyloglucan = XLLG xylogulcan
  GDP-Fuc = GDP-beta-L-fucose(2-)
  XLFG xyloglucan = XLFG xylogulcan
  alpha-1,2-fucosyltransferase = any of Homologues of alpha-1,2-fucosyltransferase (LOC_Os02g52640), MUR3
  Homologues of alpha-1,2-fucosyltransferase (LOC_Os02g52640) = any of LOC104433435, LOC104419982

Genes (5): LOC104418433, LOC104419982, LOC104420043, LOC104433435, MUR3